MapMan bin: Protein modification > glycosylation > N-linked glycosylation > complex N-glycan maturation > class-II glucosidase II heterodimer > subunit beta
Species: Carpinus fangiana
Database: MapMan bin assignment (PLAZA 5.0)
Identifier: 18.1.1.6.2.2
Parent bin: Protein modification > glycosylation > N-linked glycosylation > complex N-glycan maturation > class-II glucosidase II heterodimer

Genes assigned to this bin (1):
- Cfa009535
